Gut microbiome atlas model msp_0670: Purine metabolism
Organism: unclassified Oscillibacter (metagenomic species pangenome msp_0670)
60 reactions.
The model file names no subsystems; reactions are grouped by the subsystem or pathway that their identifiers have in BiGG, VMH, KEGG or MetaCyc, so a group may be only a fragment of its pathway.

1. ATP phosphohydrolase (protein-secreting), EC 3.6.1.3, 3.6.1.5, 3.6.1.8, 3.6.1.15, 3.6.3.1, 3.6.3.2, 3.6.3.3, 3.6.3.4, 3.6.3.5, 3.6.3.6, 3.6.3.7, 3.6.3.8, 3.6.3.9, 3.6.3.10, 3.6.3.11, 3.6.3.12, 3.6.3.14, 3.6.3.15, 3.6.3.16, 3.6.3.17, 3.6.3.18, 3.6.3.19, 3.6.3.20, 3.6.3.21, 3.6.3.22, 3.6.3.23, 3.6.3.24, 3.6.3.25, 3.6.3.26, 3.6.3.27, 3.6.3.28, 3.6.3.29, 3.6.3.30, 3.6.3.31, 3.6.3.32, 3.6.3.33, 3.6.3.34, 3.6.3.35, 3.6.3.36, 3.6.3.37, 3.6.3.38, 3.6.3.39, 3.6.3.40, 3.6.3.41, 3.6.3.42, 3.6.3.43, 3.6.3.44, 3.6.3.46, 3.6.3.47, 3.6.3.48, 3.6.3.49, 3.6.3.50, 3.6.3.51, 3.6.3.52, 3.6.3.53, 3.6.4.1, 3.6.4.2, 3.6.4.3, 3.6.4.4, 3.6.4.5, 3.6.4.6, 3.6.4.7, 3.6.4.8, 3.6.4.9, 3.6.4.10, 3.6.4.11, 3.6.1.-
   H2O + ATP => ADP + Phosphate + H+  (cytosol)

2. ATP pyrophosphate-lyase (cyclizing), EC 4.6.1.1
   ATP => PPi + cAMP  (cytosol)

3. ATP:AMP phosphotransferase, EC 2.7.4.3
   ATP + AMP <=> 2 ADP  (cytosol)

4. ATP:carbamate phosphotransferase, EC 2.7.2.2
   ATP + CO2 + NH3 <=> ADP + H+ + Carbamoylphosphate  (cytosol)

5. Adenosine 5'-monophosphate phosphohydrolase, EC 3.1.3.5, 3.1.3.5
   H2O + AMP => Phosphate + H+ + Adenosine  (cytosol)

6. Adenosine ribohydrolase, EC 3.2.2.1, 3.2.2.7, 3.2.2.8
   H2O + Adenosine <=> D-Ribose + Adenine  (cytosol)

7. Guanosine ribohydrolase, EC 3.2.2.1, 3.2.2.8
   H2O + Guanosine <=> D-Ribose + Guanine  (cytosol)

8. Inosine ribohydrolase, EC 3.2.2.1, 3.2.2.2, 3.2.2.8
   H2O + Inosine <=> D-Ribose + HYXN  (cytosol)

9. Xanthosine ribohydrolase, EC 3.2.2.1, 3.2.2.8
   H2O + Xanthosine <=> D-Ribose + XAN  (cytosol)

10. Xanthine:NAD+ oxidoreductase, EC 1.17.1.4, 1.1.1.204
   H2O + NAD + HYXN <=> NADH + H+ + XAN  (cytosol)

11. xanthine:NAD+ oxidoreductase, EC 1.17.1.4, 1.1.1.204
   H2O + NAD + XAN => NADH + H+ + Urate  (cytosol)

12. XMP:pyrophosphate phosphoribosyltransferase, EC 2.4.2.22, 2.4.2.8
   PRPP + XAN => PPi + XMP  (cytosol)

13. IMP:NAD+ oxidoreductase, EC 1.1.1.205
   H2O + NAD + IMP <=> NADH + H+ + XMP  (cytosol)

14. Xanthosine-5'-phosphate:L-glutamine amido-ligase (AMP-forming), EC 6.3.5.2
   H2O + ATP + L-Glutamine + XMP => PPi + AMP + L-Glutamate + H+ + GMP  (cytosol)

15. ATP:(d)GMP phosphotransferase, EC 2.7.4.8
   ATP + GMP <=> ADP + GDP  (cytosol)

16. Guanosine 5'-monophosphate phosphohydrolase, EC 3.1.3.5, 3.1.3.5
   H2O + GMP => Phosphate + H+ + Guanosine  (cytosol)

17. guanosine:orthophosphate ribosyltransferase, EC 2.4.2.1, 2.4.2.15
   Phosphate + H+ + Guanosine <=> Guanine + Ribose 1-phosphate  (cytosol)

18. GMP:pyrophosphate phosphoribosyltransferase, EC 2.4.2.7, 2.4.2.8, 2.4.2.22
   PRPP + Guanine => PPi + GMP  (cytosol)

19. Guanine aminohydrolase, EC 3.5.4.3
   H2O + H+ + Guanine => NH3 + XAN  (cytosol)

20. Xanthosine:orthophosphate ribosyltransferase, EC 2.4.2.1
   Phosphate + H+ + Xanthosine <=> XAN + Ribose 1-phosphate  (cytosol)

21. Adenosine:orthophosphate ribosyltransferase, EC 2.4.2.1
   Phosphate + H+ + Adenosine <=> Adenine + Ribose 1-phosphate  (cytosol)

22. AMP:pyrophosphate phosphoribosyltransferase, EC 2.4.2.7, 2.4.2.8
   PRPP + Adenine => PPi + AMP  (cytosol)

23. Adenine aminohydrolase, EC 3.5.4.2
   H2O + H+ + Adenine => NH3 + HYXN  (cytosol)

24. IMP:pyrophosphate phosphoribosyltransferase, EC 2.4.2.8
   PRPP + HYXN => PPi + IMP  (cytosol)

25. Inosine 5'-monophosphate phosphohydrolase, EC 3.1.3.5, 3.1.3.5
   H2O + IMP => Phosphate + H+ + Inosine  (cytosol)

26. inosine:orthophosphate ribosyltransferase, EC 2.4.2.1, 2.4.2.15
   Phosphate + H+ + Inosine <=> HYXN + Ribose 1-phosphate  (cytosol)

27. Deoxyinosine:orthophosphate ribosyltransferase, EC 2.4.2.1, 2.4.2.4
   Phosphate + H+ + Deoxyinosine <=> HYXN + deoxyribose-1-phosphate  (cytosol)

28. Deoxyguanosine:orthophosphate ribosyltransferase, EC 2.4.2.1, 2.4.2.4
   Phosphate + H+ + Deoxyguanosine <=> Guanine + deoxyribose-1-phosphate  (cytosol)

29. Deoxyadenosine:orthophosphate ribosyltransferase, EC 2.4.2.1, 2.4.2.4
   Phosphate + H+ + Deoxyadenosine <=> Adenine + deoxyribose-1-phosphate  (cytosol)

30. IMP 1,2-hydrolase (decyclizing), EC 3.5.4.10
   H2O + IMP <=> FAICAR  (cytosol)

31. IMP:L-aspartate ligase (GDP-forming), EC 6.3.4.4
   GTP + L-Aspartate + IMP <=> Phosphate + GDP + 2 H+ + Adenylosuccinate  (cytosol)

32. N6-(1,2-Dicarboxyethyl)AMP AMP-lyase, EC 4.3.2.2
   Adenylosuccinate <=> AMP + Fumarate  (cytosol)

33. 1-(5'-Phosphoribosyl)-5-amino-4-(N-succinocarboxamide)-imidazole, EC 4.3.2.2
   SAICAR <=> Fumarate + AICAR  (cytosol)

34. 10-Formyltetrahydrofolate:5'-phosphoribosyl-5-amino-4-, EC 2.1.2.3
   10-Formyltetrahydrofolate + AICAR => Tetrahydrofolate + FAICAR  (cytosol)

35. Xanthosine 5'-phosphate phosphohydrolase, EC 3.1.3.5, 3.1.3.5
   H2O + XMP => Phosphate + H+ + Xanthosine  (cytosol)

36. Guanosine 5'-triphosphate pyrophosphohydrolase, EC 3.6.1.8, 3.6.1.19
   H2O + GTP => PPi + GMP  (cytosol)

37. ATP:GTP 3'-pyrophosphotransferase, EC 2.7.6.5
   ATP + GTP => AMP + Guanosine 5'-triphosphate,3'-diphosphate  (cytosol)

38. Guanosine 3'-diphosphate 5'-triphosphate 5'-phosphohydrolase, EC 3.6.1.11, 3.6.1.40
   H2O + Guanosine 5'-triphosphate,3'-diphosphate => Phosphate + H+ + Guanosine 3',5'-bis(diphosphate)  (cytosol)

39. GTP:pyruvate O2-phosphotransferase, EC 2.7.1.40
   GDP + Phosphoenolpyruvate => Pyruvate + GTP  (cytosol)

40. GTP pyrophosphate-lyase (cyclizing), EC 4.6.1.1, 4.6.1.2
   GTP => PPi + cGMP  (cytosol)

41. Inosine 5'-triphosphate pyrophosphohydrolase, EC 3.6.1.8, 3.6.1.19
   H2O + ITP => PPi + IMP  (cytosol)

42. ADPribose ribophosphohydrolase, EC 3.6.1.13
   H2O + ADPribose => AMP + ribose-5-phosphate  (cytosol)

43. 5-Phosphoribosylamine:pyrophosphate phosphoribosyltransferase, EC 2.4.2.14
   H2O + L-Glutamine + PRPP => PPi + L-Glutamate + 5-Phosphoribosylamine  (cytosol)

44. 5-Phospho-D-ribosylamine:glycine ligase (ADP-forming), EC 6.3.4.13
   ATP + Glycine + 5-Phosphoribosylamine => ADP + Phosphate + H+ + GAR  (cytosol)

45. 10-Formyltetrahydrofolate:5'-phosphoribosylglycinamide, EC 2.1.2.2
   10-Formyltetrahydrofolate + GAR => H+ + Tetrahydrofolate + N-Formyl-GAR  (cytosol)

46. 5'-Phosphoribosylformylglycinamide:L-glutamine amido-ligase, EC 6.3.5.3
   H2O + ATP + L-Glutamine + N-Formyl-GAR => ADP + Phosphate + L-Glutamate + H+ + 5'-Phosphoribosylformylglycinamidine  (cytosol)

47. 2-(Formamido)-N1-(5-phosphoribosyl)acetamidine cyclo-ligase, EC 6.3.3.1
   ATP + 5'-Phosphoribosylformylglycinamidine <=> ADP + Phosphate + H+ + AIR  (cytosol)

48. XTP pyrophosphohydrolase, EC 3.6.1.19
   H2O + XTP => PPi + XMP  (cytosol)

49. 2'-Deoxyinosine-5'-triphosphate pyrophosphohydrolase, EC 3.6.1.19
   H2O + dITP => PPi + dIMP  (cytosol)

50. 2',3'-Cyclic AMP 3'-nucleotidohydrolase, EC 3.1.4.16
   H2O + 2',3'-Cyclic AMP => 3'-AMP  (cytosol)

51. 3'-Adenosine monophosphate phosphohydrolase, EC 3.1.3.6
   H2O + 3'-AMP => Phosphate + H+ + Adenosine  (cytosol)

52. 1-(5-Phosphoribosyl)-5-amino-4-carboxyimidazole:L-aspartate ligase, EC 6.3.2.6
   ATP + L-Aspartate + 5'-Phosphoribosyl-4-carboxy-5-aminoimidazole => ADP + Phosphate + 2 H+ + SAICAR  (cytosol)

53. 2',3'-Cyclic GMP 3'-nucleotidohydrolase, EC 3.1.4.16
   H2O + 2',3'-Cyclic GMP => Gp  (cytosol)

54. Guanosine 3'-phosphate phosphohydrolase, EC 3.1.3.6
   H2O + Gp => Phosphate + H+ + Guanosine  (cytosol)

55. Ribonucleotide reductase: GTP, EC 1.17.4.2
   GTP + trdrd => H2O + dGTP + trdox  (cytosol)

56. 2'-Deoxyguanosine 5'-triphosphate pyrophosphohydrolase, EC 3.6.1.19
   H2O + dGTP => PPi + dGMP  (cytosol)

57. 2'-Deoxyguanosine 5'-monophosphate phosphohydrolase, EC 3.1.3.5, 3.1.3.5
   H2O + dGMP => Phosphate + H+ + Deoxyguanosine  (cytosol)

58. dGTP triphosphohydrolase, EC 3.1.5.1
   H+ + Deoxyguanosine + Triphosphate => H2O + dGTP  (cytosol)

59. ATP:(d)GMP phosphotransferase, EC 2.7.4.12, 2.7.4.8
   ATP + dGMP <=> ADP + dGDP  (cytosol)

60. dATP:pyruvate O2-phosphotransferase, EC 2.7.1.40
   Phosphoenolpyruvate + dGDP => Pyruvate + dGTP  (cytosol)